One subsystem of EMBL GEMs Clostridium saccharolyticum An168, a genome-scale metabolic model of Clostridium saccharolyticum An168: 13 reactions and 17 genes.
The model file names no subsystems; reactions are grouped by the subsystem or pathway that their identifiers have in BiGG, VMH, KEGG or MetaCyc, so a group may be only a fragment of its pathway.

1. 3-deoxy-D-arabino-heptulosonate 7-phosphate synthetase, EC 2.5.1.54
   D-Erythrose 4-phosphate + H2O + Phosphoenolpyruvate -> 2-Dehydro-3-deoxy-D-arabino-heptonate 7-phosphate + Phosphate  (cytosol)
   Genes: WP_008398952.1 or WP_008398969.1

2. 3-dehydroquinate synthase, EC 4.2.3.4
   2-Dehydro-3-deoxy-D-arabino-heptonate 7-phosphate -> 3-Dehydroquinate + Phosphate  (cytosol)
   Genes: WP_087381558.1

3. 3-dehydroquinate dehydratase, irreversible, EC 4.2.1.10
   3-Dehydroquinate -> 3-Dehydroshikimate + H2O  (cytosol)
   Genes: WP_087385118.1

4. Shikimate dehydrogenase, EC 1.1.1.282
   3-Dehydroshikimate + H+ + NADPH <-> NADP+ + Shikimate  (cytosol)
   Genes: WP_087382899.1

5. Shikimate kinase, EC 2.7.1.71
   ATP + Shikimate -> ADP + H+ + Shikimate 5-phosphate  (cytosol)
   Genes: WP_015572792.1

6. 3-phosphoshikimate 1-carboxyvinyltransferase, EC 2.5.1.19
   Phosphoenolpyruvate + Shikimate 5-phosphate <-> 5-O-(1-Carboxyvinyl)-3-phosphoshikimate + Phosphate  (cytosol)
   Genes: WP_015574829.1

7. Chorismate synthase, EC 4.2.3.5
   5-O-(1-Carboxyvinyl)-3-phosphoshikimate -> Chorismate + Phosphate  (cytosol)
   Genes: WP_087383695.1

8. Chorismate mutase, EC 5.4.99.5
   Chorismate -> Prephenate  (cytosol)
   Genes: WP_008397290.1 or WP_008398952.1 or WP_008399356.1

9. Prephenate dehydrogenase, EC 1.3.1.12
   NAD+ + Prephenate -> 3-(4-Hydroxyphenyl)pyruvate + CO2 + NADH  (cytosol)
   Genes: WP_008398803.1

10. Tyrosine transaminase, EC 2.6.1.1, 2.6.1.5, 2.6.1.57
   2-Oxoglutarate + L-Tyrosine <-> 3-(4-Hydroxyphenyl)pyruvate + L-Glutamate  (cytosol)
   Genes: WP_008395091.1 or WP_008398175.1 or WP_087381798.1 or WP_087382970.1 or WP_087383675.1 or WP_087385120.1

11. Phenylalanine transaminase, EC 2.6.1.9
   2-Oxoglutarate + L-Phenylalanine <-> L-Glutamate + Phenylpyruvate  (cytosol)
   Genes: WP_008395091.1 or WP_008398175.1 or WP_087381798.1 or WP_087382970.1 or WP_087383675.1 or WP_087385120.1

12. Prephenate dehydratase, EC 4.2.1.91
   H+ + Prephenate -> CO2 + H2O + Phenylpyruvate  (cytosol)
   Genes: WP_008397290.1

13. Indolepyruvate ferredoxin oxidoreductase
   CoA + Indolepyruvate + Ferredoxin (oxidized form 4:2) <-> CO2 + H+ + Ferredoxin (reduced form 4:2) + S-2-(indol-3-yl)acetyl-CoA  (cytosol)

Subsystem: Tyrosine, Tryptophan, and Phenylalanine Metabolism